AGORA2 Campylobacter lari RM2100: Purine synthesis
Organism: Campylobacter lari RM2100
11 reactions and 12 genes.

- N6-(1,2-Dicarboxyethyl)-AMP <=> AMP + Fumarate in the cytosol. adenylsuccinate lyase (EC 4.3.2.2), encoded by 306263.1.peg.1630 or 306263.1.peg.541.
- (S)-2-[5-Amino-1-(5-phospho-D-ribosyl)imidazole-4-carboxamido]succinate <=> 5-Amino-1-(5-Phospho-D-ribosyl)imidazole-4-carboxamide + Fumarate in the cytosol. adenylosuccinate lyase (EC 4.3.2.2), encoded by 306263.1.peg.1630 or 306263.1.peg.541.
- 10-Formyltetrahydrofolate + 5-Amino-1-(5-Phospho-D-ribosyl)imidazole-4-carboxamide <=> 5-Formamido-1-(5-phospho-D-ribosyl)imidazole-4-carboxamide + 5,6,7,8-Tetrahydrofolate in the cytosol. Phosphoribosylaminoimidazolecarboxamide Formyltransferase (EC 2.1.2.3), encoded by 306263.5.528_12.peg.
- Water + IMP <=> 5-Formamido-1-(5-phospho-D-ribosyl)imidazole-4-carboxamide in the cytosol. IMP Cyclohydrolase (EC 2.1.2.3, 3.5.4.10), encoded by 306263.5.528_12.peg.
- L-glutamine + Water + 5-Phospho-alpha-D-ribose 1-diphosphate => L-glutamate + Diphosphate + 5-Phospho-beta-D-ribosylamine in the cytosol. Glutamine Phosphoribosyldiphosphate Amidotransferase (EC 2.4.2.14), encoded by 306263.5.1394.peg.
- ATP + Glycine + 5-Phospho-beta-D-ribosylamine => ADP + N1-(5-Phospho-D-ribosyl)glycinamide + proton + hydrogenphosphate in the cytosol. phosphoribosylglycinamide synthetase (EC 6.3.4.13), encoded by 306263.5.500.peg.
- 10-Formyltetrahydrofolate + N1-(5-Phospho-D-ribosyl)glycinamide => N2-Formyl-N1-(5-phospho-D-ribosyl)glycinamide + proton + 5,6,7,8-Tetrahydrofolate in the cytosol. phosphoribosylglycinamide formyltransferase, irreversible (EC 2.1.2.2), encoded by 306263.5.1453_3.peg.
- ATP + N2-Formyl-N1-(5-phospho-D-ribosyl)glycinamide + L-glutamine + Water => ADP + 2-(Formamido)-N1-(5-phospho-D-ribosyl)acetamidine + L-glutamate + proton + hydrogenphosphate in the cytosol. Phosphoribosylformylglycinamidine Synthase (EC 6.3.5.3), encoded by 306263.5.530_5.peg or 306263.5.688_6.peg or 306263.5.689_7.peg.
- ATP + 2-(Formamido)-N1-(5-phospho-D-ribosyl)acetamidine => ADP + 5-amino-1-(5-phospho-D-ribosyl)imidazole + 2 proton + hydrogenphosphate in the cytosol. phosphoribosylaminoimidazole synthase (EC 6.3.3.1), encoded by 306263.5.52_8.peg.
- 5-amino-1-(5-phospho-D-ribosyl)imidazole + ATP + Bicarbonate => 5-amino-1-(5-phospho-D-ribosyl)imidazole-4-carboxylate + ADP + proton + hydrogenphosphate in the cytosol. Phosphoribosylaminoimidazole carboxylase (EC 4.1.1.21), encoded by 306263.5.988_22.peg.
- 5-amino-1-(5-phospho-D-ribosyl)imidazole-4-carboxylate + L-aspartate + ATP => (S)-2-[5-Amino-1-(5-phospho-D-ribosyl)imidazole-4-carboxamido]succinate + ADP + proton + hydrogenphosphate in the cytosol. phosphoribosylaminoimidazolesuccinocarboxamide synthase (EC 6.3.2.6), encoded by 306263.5.690_10.peg.